# ORGLA02G0063000 targets (part 7 of 14)

Organism: Oryza glaberrima
Source: PlantRegMap

Genes with the motif in their promoter, continued:
ORGLA03G0010800, ORGLA03G0011000, ORGLA03G0011400, ORGLA03G0011600, ORGLA03G0011700, ORGLA03G0011900, ORGLA03G0012100, ORGLA03G0012200, ORGLA03G0012400, ORGLA03G0012500, ORGLA03G0012600, ORGLA03G0012700, ORGLA03G0013100, ORGLA03G0013200, ORGLA03G0013600, ORGLA03G0013900, ORGLA03G0014100, ORGLA03G0014200, ORGLA03G0014300, ORGLA03G0014500, ORGLA03G0014700, ORGLA03G0014800, ORGLA03G0014900, ORGLA03G0015000, ORGLA03G0015200,
ORGLA03G0015600, ORGLA03G0015700, ORGLA03G0015800, ORGLA03G0015900, ORGLA03G0016000, ORGLA03G0016600, ORGLA03G0016700, ORGLA03G0017300, ORGLA03G0017400, ORGLA03G0017500, ORGLA03G0017700, ORGLA03G0017800, ORGLA03G0017900, ORGLA03G0018000, ORGLA03G0018100, ORGLA03G0018200, ORGLA03G0018300, ORGLA03G0018400, ORGLA03G0018900, ORGLA03G0019100, ORGLA03G0019200, ORGLA03G0019300, ORGLA03G0019400, ORGLA03G0019700, ORGLA03G0019800,
ORGLA03G0020000, ORGLA03G0020200, ORGLA03G0020300, ORGLA03G0020400, ORGLA03G0021000, ORGLA03G0021300, ORGLA03G0021600, ORGLA03G0021900, ORGLA03G0022000, ORGLA03G0022300, ORGLA03G0022600, ORGLA03G0022700, ORGLA03G0022900, ORGLA03G0023000, ORGLA03G0023100, ORGLA03G0023400, ORGLA03G0024200, ORGLA03G0024300, ORGLA03G0024500, ORGLA03G0024600, ORGLA03G0024700, ORGLA03G0025000, ORGLA03G0025100, ORGLA03G0025300, ORGLA03G0025800,
ORGLA03G0025900, ORGLA03G0026100, ORGLA03G0026300, ORGLA03G0026400, ORGLA03G0026500, ORGLA03G0026700, ORGLA03G0026800, ORGLA03G0027100, ORGLA03G0027300, ORGLA03G0027400, ORGLA03G0027500, ORGLA03G0027700, ORGLA03G0028300, ORGLA03G0028400, ORGLA03G0028600, ORGLA03G0028700, ORGLA03G0028900, ORGLA03G0029800, ORGLA03G0029900, ORGLA03G0030000, ORGLA03G0030100, ORGLA03G0030200, ORGLA03G0030400, ORGLA03G0030800, ORGLA03G0031000,
ORGLA03G0031400, ORGLA03G0031800, ORGLA03G0032300, ORGLA03G0032500, ORGLA03G0032900, ORGLA03G0033200, ORGLA03G0033300, ORGLA03G0033400, ORGLA03G0034100, ORGLA03G0034200, ORGLA03G0034400, ORGLA03G0034500, ORGLA03G0034700, ORGLA03G0035100, ORGLA03G0035300, ORGLA03G0035400, ORGLA03G0035500, ORGLA03G0035600, ORGLA03G0035700, ORGLA03G0036000, ORGLA03G0036200, ORGLA03G0036400, ORGLA03G0036500, ORGLA03G0036600, ORGLA03G0036800,
ORGLA03G0036900, ORGLA03G0037200, ORGLA03G0037300, ORGLA03G0037400, ORGLA03G0037500, ORGLA03G0037900, ORGLA03G0038000, ORGLA03G0038100, ORGLA03G0038300, ORGLA03G0038400, ORGLA03G0038500, ORGLA03G0038600, ORGLA03G0039100, ORGLA03G0039300, ORGLA03G0039400, ORGLA03G0039600, ORGLA03G0040200, ORGLA03G0040400, ORGLA03G0040500, ORGLA03G0040600, ORGLA03G0040700, ORGLA03G0040800, ORGLA03G0040900, ORGLA03G0041000, ORGLA03G0041100,
ORGLA03G0041200, ORGLA03G0041300, ORGLA03G0041400, ORGLA03G0041500, ORGLA03G0041600, ORGLA03G0042000, ORGLA03G0042100, ORGLA03G0042200, ORGLA03G0042300, ORGLA03G0042700, ORGLA03G0043200, ORGLA03G0043300, ORGLA03G0043500, ORGLA03G0043600, ORGLA03G0043700, ORGLA03G0044000, ORGLA03G0044200, ORGLA03G0044300, ORGLA03G0044500, ORGLA03G0044600, ORGLA03G0044800, ORGLA03G0045100, ORGLA03G0045600, ORGLA03G0045700, ORGLA03G0045900,
ORGLA03G0046200, ORGLA03G0046300, ORGLA03G0046500, ORGLA03G0046700, ORGLA03G0046800, ORGLA03G0046900, ORGLA03G0047000, ORGLA03G0047100, ORGLA03G0047200, ORGLA03G0047300, ORGLA03G0047400, ORGLA03G0047500, ORGLA03G0047800, ORGLA03G0048000, ORGLA03G0048100, ORGLA03G0048300, ORGLA03G0048400, ORGLA03G0048500, ORGLA03G0048900, ORGLA03G0049100, ORGLA03G0049200, ORGLA03G0049300, ORGLA03G0049400, ORGLA03G0049500, ORGLA03G0049600,
ORGLA03G0049700, ORGLA03G0049800, ORGLA03G0050100, ORGLA03G0050200, ORGLA03G0050500, ORGLA03G0050600, ORGLA03G0050800, ORGLA03G0051400, ORGLA03G0051500, ORGLA03G0051600, ORGLA03G0051700, ORGLA03G0052000, ORGLA03G0052100, ORGLA03G0052200, ORGLA03G0052300, ORGLA03G0052600, ORGLA03G0052700, ORGLA03G0052800, ORGLA03G0052900, ORGLA03G0053000, ORGLA03G0053100, ORGLA03G0053300, ORGLA03G0053400, ORGLA03G0053600, ORGLA03G0053900,
ORGLA03G0054000, ORGLA03G0054100, ORGLA03G0054500, ORGLA03G0055100, ORGLA03G0055200, ORGLA03G0055300, ORGLA03G0055400, ORGLA03G0055500, ORGLA03G0055700, ORGLA03G0055800, ORGLA03G0055900, ORGLA03G0056000, ORGLA03G0056300, ORGLA03G0056400, ORGLA03G0056600, ORGLA03G0057300, ORGLA03G0057400, ORGLA03G0057800, ORGLA03G0058000, ORGLA03G0058500, ORGLA03G0058700, ORGLA03G0058800, ORGLA03G0058900, ORGLA03G0059800, ORGLA03G0059900,
ORGLA03G0060100, ORGLA03G0060200, ORGLA03G0060300, ORGLA03G0060400, ORGLA03G0060500, ORGLA03G0060600, ORGLA03G0060700, ORGLA03G0061000, ORGLA03G0061100, ORGLA03G0061300, ORGLA03G0061400, ORGLA03G0061500, ORGLA03G0061600, ORGLA03G0061700, ORGLA03G0061900, ORGLA03G0062000, ORGLA03G0062100, ORGLA03G0062400, ORGLA03G0062500, ORGLA03G0062700, ORGLA03G0062900, ORGLA03G0063300, ORGLA03G0063500, ORGLA03G0063600, ORGLA03G0063700,
ORGLA03G0063800, ORGLA03G0064100, ORGLA03G0064200, ORGLA03G0064300, ORGLA03G0064400, ORGLA03G0064500, ORGLA03G0065100, ORGLA03G0065300, ORGLA03G0065400, ORGLA03G0065700, ORGLA03G0065800, ORGLA03G0065900, ORGLA03G0066000, ORGLA03G0066100, ORGLA03G0066200, ORGLA03G0066300, ORGLA03G0066500, ORGLA03G0066600, ORGLA03G0066700, ORGLA03G0066800, ORGLA03G0067100, ORGLA03G0067300, ORGLA03G0067900, ORGLA03G0068000, ORGLA03G0068100,
ORGLA03G0068200, ORGLA03G0068400, ORGLA03G0068800, ORGLA03G0069100, ORGLA03G0069200, ORGLA03G0069300, ORGLA03G0069500, ORGLA03G0069600, ORGLA03G0069700, ORGLA03G0069800, ORGLA03G0070100, ORGLA03G0070300, ORGLA03G0070400, ORGLA03G0070600, ORGLA03G0070800, ORGLA03G0070900, ORGLA03G0071000, ORGLA03G0071100, ORGLA03G0071200, ORGLA03G0071400, ORGLA03G0071500, ORGLA03G0071900, ORGLA03G0072000, ORGLA03G0072100, ORGLA03G0072300,
ORGLA03G0072500, ORGLA03G0072700, ORGLA03G0072800, ORGLA03G0072900, ORGLA03G0073100, ORGLA03G0073200, ORGLA03G0073500, ORGLA03G0073600, ORGLA03G0073700, ORGLA03G0074000, ORGLA03G0074200, ORGLA03G0074300, ORGLA03G0074400, ORGLA03G0074900, ORGLA03G0075000, ORGLA03G0075100, ORGLA03G0075200, ORGLA03G0075300, ORGLA03G0075600, ORGLA03G0075700, ORGLA03G0075800, ORGLA03G0075900, ORGLA03G0076000, ORGLA03G0076100, ORGLA03G0076200,
ORGLA03G0076600, ORGLA03G0076800, ORGLA03G0076900, ORGLA03G0077000, ORGLA03G0077200, ORGLA03G0077400, ORGLA03G0077600, ORGLA03G0077700, ORGLA03G0077900, ORGLA03G0078300, ORGLA03G0078400, ORGLA03G0078500, ORGLA03G0079000, ORGLA03G0079100, ORGLA03G0079300, ORGLA03G0079500, ORGLA03G0079700, ORGLA03G0079900, ORGLA03G0080100, ORGLA03G0080200, ORGLA03G0080300, ORGLA03G0080400, ORGLA03G0080500, ORGLA03G0080600, ORGLA03G0080800,
ORGLA03G0081000, ORGLA03G0081200, ORGLA03G0081400, ORGLA03G0081500, ORGLA03G0081600, ORGLA03G0081800, ORGLA03G0081900, ORGLA03G0082100, ORGLA03G0082200, ORGLA03G0082400, ORGLA03G0082500, ORGLA03G0082800, ORGLA03G0083400, ORGLA03G0083600, ORGLA03G0083800, ORGLA03G0083900, ORGLA03G0084200, ORGLA03G0084700, ORGLA03G0084800, ORGLA03G0085100, ORGLA03G0085200, ORGLA03G0086400, ORGLA03G0086600, ORGLA03G0086700, ORGLA03G0086800,
ORGLA03G0086900, ORGLA03G0087000, ORGLA03G0087100, ORGLA03G0087200, ORGLA03G0087300, ORGLA03G0087400, ORGLA03G0087500, ORGLA03G0087700, ORGLA03G0087800, ORGLA03G0087900, ORGLA03G0088200, ORGLA03G0088400, ORGLA03G0088500, ORGLA03G0088700, ORGLA03G0088900, ORGLA03G0089100, ORGLA03G0089500, ORGLA03G0089600, ORGLA03G0090200, ORGLA03G0090300, ORGLA03G0090400, ORGLA03G0091100, ORGLA03G0091200, ORGLA03G0091300, ORGLA03G0091400,
ORGLA03G0091700, ORGLA03G0091900, ORGLA03G0092400, ORGLA03G0092500, ORGLA03G0092600, ORGLA03G0092800, ORGLA03G0093400, ORGLA03G0093500, ORGLA03G0093600, ORGLA03G0093800, ORGLA03G0093900, ORGLA03G0094100, ORGLA03G0094200, ORGLA03G0094800, ORGLA03G0094900, ORGLA03G0095100, ORGLA03G0095200, ORGLA03G0095300, ORGLA03G0095500, ORGLA03G0095900, ORGLA03G0096000, ORGLA03G0096200, ORGLA03G0096300, ORGLA03G0096400, ORGLA03G0096500,
ORGLA03G0096600, ORGLA03G0096700, ORGLA03G0096800, ORGLA03G0097200, ORGLA03G0097600, ORGLA03G0097700, ORGLA03G0097800, ORGLA03G0098300, ORGLA03G0098500, ORGLA03G0098800, ORGLA03G0099100, ORGLA03G0099400, ORGLA03G0099500, ORGLA03G0099700, ORGLA03G0099800, ORGLA03G0100000, ORGLA03G0100200, ORGLA03G0100300, ORGLA03G0100400, ORGLA03G0100500, ORGLA03G0101300, ORGLA03G0101900, ORGLA03G0102300, ORGLA03G0102400, ORGLA03G0102600,
ORGLA03G0102800, ORGLA03G0102900, ORGLA03G0103900, ORGLA03G0104000, ORGLA03G0104200, ORGLA03G0104300, ORGLA03G0104400, ORGLA03G0104500, ORGLA03G0104700, ORGLA03G0104800, ORGLA03G0104900, ORGLA03G0105300, ORGLA03G0105400, ORGLA03G0105500, ORGLA03G0105600, ORGLA03G0106100, ORGLA03G0106400, ORGLA03G0106700, ORGLA03G0106900, ORGLA03G0107200, ORGLA03G0107600, ORGLA03G0107700, ORGLA03G0107800, ORGLA03G0108000, ORGLA03G0108100,
ORGLA03G0108300, ORGLA03G0108400, ORGLA03G0108600, ORGLA03G0108700, ORGLA03G0109000, ORGLA03G0109100, ORGLA03G0109300, ORGLA03G0109600, ORGLA03G0109700, ORGLA03G0109800, ORGLA03G0109900, ORGLA03G0110000, ORGLA03G0110200, ORGLA03G0110400, ORGLA03G0110500, ORGLA03G0110700, ORGLA03G0110800, ORGLA03G0111200, ORGLA03G0111500, ORGLA03G0111600, ORGLA03G0111800, ORGLA03G0111900, ORGLA03G0112200, ORGLA03G0112400, ORGLA03G0112500,
ORGLA03G0112600, ORGLA03G0112800, ORGLA03G0113000, ORGLA03G0113100, ORGLA03G0113200, ORGLA03G0113400, ORGLA03G0113500, ORGLA03G0113900, ORGLA03G0114500, ORGLA03G0114700, ORGLA03G0114900, ORGLA03G0115300, ORGLA03G0115400, ORGLA03G0115500, ORGLA03G0115600, ORGLA03G0115800, ORGLA03G0116100, ORGLA03G0116200, ORGLA03G0116300, ORGLA03G0116400, ORGLA03G0116800, ORGLA03G0117300, ORGLA03G0117400, ORGLA03G0117700, ORGLA03G0118100,
ORGLA03G0118700, ORGLA03G0118800, ORGLA03G0119000, ORGLA03G0119100, ORGLA03G0119200, ORGLA03G0119500, ORGLA03G0119800, ORGLA03G0120100, ORGLA03G0120200, ORGLA03G0120300, ORGLA03G0121100, ORGLA03G0121200, ORGLA03G0121300, ORGLA03G0121400, ORGLA03G0121500, ORGLA03G0121600, ORGLA03G0121700, ORGLA03G0122100, ORGLA03G0122600, ORGLA03G0122700, ORGLA03G0122800, ORGLA03G0122900, ORGLA03G0123000, ORGLA03G0123100, ORGLA03G0123200,
ORGLA03G0123400, ORGLA03G0123500, ORGLA03G0123700, ORGLA03G0124200, ORGLA03G0124600, ORGLA03G0124700, ORGLA03G0125100, ORGLA03G0125200, ORGLA03G0125300, ORGLA03G0125700, ORGLA03G0125800, ORGLA03G0126100, ORGLA03G0126200, ORGLA03G0126500, ORGLA03G0126700, ORGLA03G0127200, ORGLA03G0127300, ORGLA03G0127600, ORGLA03G0127700, ORGLA03G0128100, ORGLA03G0128200, ORGLA03G0128500, ORGLA03G0128600, ORGLA03G0129000, ORGLA03G0129200,
ORGLA03G0129300, ORGLA03G0129400, ORGLA03G0129500, ORGLA03G0129900, ORGLA03G0130000, ORGLA03G0130400, ORGLA03G0130600, ORGLA03G0130800, ORGLA03G0130900, ORGLA03G0131300, ORGLA03G0131400, ORGLA03G0131500, ORGLA03G0131900, ORGLA03G0132100, ORGLA03G0132200, ORGLA03G0132400, ORGLA03G0132500, ORGLA03G0132700, ORGLA03G0132800, ORGLA03G0132900, ORGLA03G0133000, ORGLA03G0133100, ORGLA03G0133200, ORGLA03G0133300, ORGLA03G0133400,
ORGLA03G0133500, ORGLA03G0133600, ORGLA03G0133800, ORGLA03G0133900, ORGLA03G0134000, ORGLA03G0134100, ORGLA03G0134200, ORGLA03G0134300, ORGLA03G0134500, ORGLA03G0134600, ORGLA03G0134700, ORGLA03G0134900, ORGLA03G0135000, ORGLA03G0135100, ORGLA03G0135400, ORGLA03G0135700, ORGLA03G0135800, ORGLA03G0136300, ORGLA03G0136400, ORGLA03G0136500, ORGLA03G0136600, ORGLA03G0136700, ORGLA03G0136800, ORGLA03G0136900, ORGLA03G0137000,
ORGLA03G0137100, ORGLA03G0137200, ORGLA03G0137300, ORGLA03G0137600, ORGLA03G0137800, ORGLA03G0137900, ORGLA03G0138200, ORGLA03G0138300, ORGLA03G0138400, ORGLA03G0138600, ORGLA03G0138700, ORGLA03G0138800, ORGLA03G0139700, ORGLA03G0139800, ORGLA03G0140000, ORGLA03G0140100, ORGLA03G0140200, ORGLA03G0140500, ORGLA03G0140900, ORGLA03G0141100, ORGLA03G0141300, ORGLA03G0141400, ORGLA03G0141800, ORGLA03G0142000, ORGLA03G0142100,
ORGLA03G0142200, ORGLA03G0142300, ORGLA03G0142800, ORGLA03G0142900, ORGLA03G0143000, ORGLA03G0143300, ORGLA03G0143400, ORGLA03G0143600, ORGLA03G0143700, ORGLA03G0144000, ORGLA03G0144200, ORGLA03G0144800, ORGLA03G0144900, ORGLA03G0145000, ORGLA03G0145700, ORGLA03G0146000, ORGLA03G0146200, ORGLA03G0146500, ORGLA03G0146600, ORGLA03G0146700, ORGLA03G0147000, ORGLA03G0147200, ORGLA03G0147500, ORGLA03G0147800, ORGLA03G0148100,
ORGLA03G0148500, ORGLA03G0148600, ORGLA03G0148700, ORGLA03G0148900, ORGLA03G0150000, ORGLA03G0150100, ORGLA03G0150300, ORGLA03G0150400, ORGLA03G0150500, ORGLA03G0150800, ORGLA03G0151000, ORGLA03G0151100, ORGLA03G0151500, ORGLA03G0151900, ORGLA03G0152100, ORGLA03G0152300, ORGLA03G0152400, ORGLA03G0152500, ORGLA03G0152600, ORGLA03G0152800, ORGLA03G0153100, ORGLA03G0153200, ORGLA03G0153300, ORGLA03G0153400, ORGLA03G0153700,
ORGLA03G0153800, ORGLA03G0154100, ORGLA03G0154400, ORGLA03G0155100, ORGLA03G0155200, ORGLA03G0155300, ORGLA03G0155600, ORGLA03G0155700, ORGLA03G0156200, ORGLA03G0156500, ORGLA03G0156900, ORGLA03G0157000, ORGLA03G0157100, ORGLA03G0157200, ORGLA03G0157400, ORGLA03G0157500, ORGLA03G0157800, ORGLA03G0157900, ORGLA03G0158000, ORGLA03G0158200, ORGLA03G0158300, ORGLA03G0158600, ORGLA03G0159000, ORGLA03G0159100, ORGLA03G0159200,
ORGLA03G0159300, ORGLA03G0159500, ORGLA03G0159600, ORGLA03G0159700, ORGLA03G0159800, ORGLA03G0159900, ORGLA03G0160100, ORGLA03G0160400, ORGLA03G0160500, ORGLA03G0160600, ORGLA03G0160700, ORGLA03G0161000, ORGLA03G0161100, ORGLA03G0161200, ORGLA03G0161300, ORGLA03G0161700, ORGLA03G0162100, ORGLA03G0162200, ORGLA03G0162300, ORGLA03G0162500, ORGLA03G0162600, ORGLA03G0162700, ORGLA03G0162800, ORGLA03G0162900, ORGLA03G0163000,
ORGLA03G0163100, ORGLA03G0163200, ORGLA03G0163300, ORGLA03G0163400, ORGLA03G0163500, ORGLA03G0163700, ORGLA03G0163800, ORGLA03G0163900, ORGLA03G0164200, ORGLA03G0165000, ORGLA03G0165200, ORGLA03G0165300, ORGLA03G0165400, ORGLA03G0165500, ORGLA03G0165600, ORGLA03G0165700, ORGLA03G0165800, ORGLA03G0165900, ORGLA03G0166100, ORGLA03G0166400, ORGLA03G0166600, ORGLA03G0166900, ORGLA03G0167000, ORGLA03G0167100, ORGLA03G0167200,
ORGLA03G0167400, ORGLA03G0167500, ORGLA03G0167600, ORGLA03G0167900, ORGLA03G0168000, ORGLA03G0168100, ORGLA03G0168300, ORGLA03G0168400, ORGLA03G0168600, ORGLA03G0169000, ORGLA03G0169100, ORGLA03G0169200, ORGLA03G0169400, ORGLA03G0169500, ORGLA03G0169600, ORGLA03G0169900, ORGLA03G0170000, ORGLA03G0170100, ORGLA03G0170200, ORGLA03G0170300, ORGLA03G0170400, ORGLA03G0170500, ORGLA03G0170600, ORGLA03G0170700, ORGLA03G0170800,
ORGLA03G0171000, ORGLA03G0171100, ORGLA03G0171300, ORGLA03G0171400, ORGLA03G0171500, ORGLA03G0171600, ORGLA03G0171700, ORGLA03G0172400, ORGLA03G0172500, ORGLA03G0172600, ORGLA03G0172700, ORGLA03G0172800, ORGLA03G0172900, ORGLA03G0173000, ORGLA03G0173100, ORGLA03G0173400, ORGLA03G0174000, ORGLA03G0174200, ORGLA03G0174400, ORGLA03G0174500, ORGLA03G0174600, ORGLA03G0174700, ORGLA03G0174800, ORGLA03G0174900, ORGLA03G0175000,
ORGLA03G0175200, ORGLA03G0175600, ORGLA03G0176000, ORGLA03G0176300, ORGLA03G0176500, ORGLA03G0176600, ORGLA03G0176700, ORGLA03G0176900, ORGLA03G0177200, ORGLA03G0177300, ORGLA03G0177400, ORGLA03G0177500, ORGLA03G0177800, ORGLA03G0177900, ORGLA03G0178300, ORGLA03G0178700, ORGLA03G0178800, ORGLA03G0179000, ORGLA03G0179400, ORGLA03G0179500, ORGLA03G0180000, ORGLA03G0180100, ORGLA03G0180200, ORGLA03G0180600, ORGLA03G0180800,
ORGLA03G0180900, ORGLA03G0181100, ORGLA03G0181300, ORGLA03G0181400, ORGLA03G0181500, ORGLA03G0181600, ORGLA03G0181700, ORGLA03G0182200, ORGLA03G0182300, ORGLA03G0182600, ORGLA03G0183000, ORGLA03G0183200, ORGLA03G0183300, ORGLA03G0183400, ORGLA03G0183500, ORGLA03G0183800, ORGLA03G0183900, ORGLA03G0184800, ORGLA03G0184900, ORGLA03G0185000, ORGLA03G0185200, ORGLA03G0185400, ORGLA03G0186100, ORGLA03G0186200, ORGLA03G0186500,
ORGLA03G0186600, ORGLA03G0186700, ORGLA03G0186800, ORGLA03G0186900, ORGLA03G0187000, ORGLA03G0187300, ORGLA03G0187400, ORGLA03G0187600, ORGLA03G0188200, ORGLA03G0188600, ORGLA03G0189300, ORGLA03G0189800, ORGLA03G0189900, ORGLA03G0190000, ORGLA03G0190600, ORGLA03G0190700, ORGLA03G0190800, ORGLA03G0190900, ORGLA03G0191000, ORGLA03G0191300, ORGLA03G0191600, ORGLA03G0191700, ORGLA03G0191800, ORGLA03G0192200, ORGLA03G0192400,
ORGLA03G0192700, ORGLA03G0193400, ORGLA03G0193600, ORGLA03G0193700, ORGLA03G0193800, ORGLA03G0194500, ORGLA03G0194600, ORGLA03G0194800, ORGLA03G0194900, ORGLA03G0195000, ORGLA03G0195500, ORGLA03G0196100, ORGLA03G0196200, ORGLA03G0196600, ORGLA03G0196800, ORGLA03G0196900, ORGLA03G0197100, ORGLA03G0197200, ORGLA03G0197300, ORGLA03G0197700, ORGLA03G0197800, ORGLA03G0197900, ORGLA03G0198000, ORGLA03G0198100, ORGLA03G0198800,
ORGLA03G0198900, ORGLA03G0199000, ORGLA03G0199200, ORGLA03G0199500, ORGLA03G0199600, ORGLA03G0199700, ORGLA03G0199800, ORGLA03G0199900, ORGLA03G0200400, ORGLA03G0200600, ORGLA03G0200800, ORGLA03G0200900, ORGLA03G0201000, ORGLA03G0201100, ORGLA03G0201200, ORGLA03G0201300, ORGLA03G0201400, ORGLA03G0201500, ORGLA03G0201600, ORGLA03G0201700, ORGLA03G0201800, ORGLA03G0201900, ORGLA03G0202000, ORGLA03G0202100, ORGLA03G0202200,
ORGLA03G0202300, ORGLA03G0202400, ORGLA03G0202500, ORGLA03G0202600, ORGLA03G0203200, ORGLA03G0203500, ORGLA03G0203800, ORGLA03G0203900, ORGLA03G0204100, ORGLA03G0204300, ORGLA03G0204800, ORGLA03G0205000, ORGLA03G0205200, ORGLA03G0205300, ORGLA03G0205400, ORGLA03G0205700, ORGLA03G0206000, ORGLA03G0206200, ORGLA03G0206900, ORGLA03G0207200, ORGLA03G0207300, ORGLA03G0207600, ORGLA03G0207700, ORGLA03G0207800, ORGLA03G0208500,
ORGLA03G0208600, ORGLA03G0208800, ORGLA03G0209000, ORGLA03G0209500, ORGLA03G0209700, ORGLA03G0209800, ORGLA03G0210000, ORGLA03G0210700, ORGLA03G0210800, ORGLA03G0210900, ORGLA03G0211000, ORGLA03G0211500, ORGLA03G0211700, ORGLA03G0211800, ORGLA03G0211900, ORGLA03G0212000, ORGLA03G0212300, ORGLA03G0212500, ORGLA03G0212600, ORGLA03G0212700, ORGLA03G0212800, ORGLA03G0212900, ORGLA03G0213200, ORGLA03G0213500, ORGLA03G0213600,
ORGLA03G0213700, ORGLA03G0213900, ORGLA03G0214100, ORGLA03G0214500, ORGLA03G0214600, ORGLA03G0214900, ORGLA03G0215000, ORGLA03G0215600, ORGLA03G0215900, ORGLA03G0216200, ORGLA03G0216800, ORGLA03G0217000, ORGLA03G0217300, ORGLA03G0217400, ORGLA03G0217600, ORGLA03G0217700, ORGLA03G0217800, ORGLA03G0217900, ORGLA03G0218100, ORGLA03G0218200, ORGLA03G0218500, ORGLA03G0218600, ORGLA03G0219000, ORGLA03G0219200, ORGLA03G0219700,
ORGLA03G0220000, ORGLA03G0220100, ORGLA03G0220200, ORGLA03G0220500, ORGLA03G0220700, ORGLA03G0220800, ORGLA03G0220900, ORGLA03G0221100, ORGLA03G0221400, ORGLA03G0221600, ORGLA03G0221900, ORGLA03G0222700, ORGLA03G0223200, ORGLA03G0223400, ORGLA03G0223500, ORGLA03G0223700, ORGLA03G0223800, ORGLA03G0224100, ORGLA03G0224400, ORGLA03G0224600, ORGLA03G0224700, ORGLA03G0224800, ORGLA03G0224900, ORGLA03G0225100, ORGLA03G0225500,
ORGLA03G0225600, ORGLA03G0225700, ORGLA03G0226000, ORGLA03G0226300, ORGLA03G0226600, ORGLA03G0227000, ORGLA03G0227100, ORGLA03G0227200, ORGLA03G0227400, ORGLA03G0227600, ORGLA03G0227800, ORGLA03G0227900, ORGLA03G0228000, ORGLA03G0228200, ORGLA03G0228300, ORGLA03G0228400, ORGLA03G0228600, ORGLA03G0228700, ORGLA03G0228800, ORGLA03G0228900, ORGLA03G0229100, ORGLA03G0229200, ORGLA03G0229300, ORGLA03G0229400, ORGLA03G0229500,
ORGLA03G0230100, ORGLA03G0230200, ORGLA03G0230300, ORGLA03G0230600, ORGLA03G0231000, ORGLA03G0231200, ORGLA03G0231500, ORGLA03G0231800, ORGLA03G0232100, ORGLA03G0232200, ORGLA03G0232300, ORGLA03G0232700, ORGLA03G0233500, ORGLA03G0233700, ORGLA03G0233900, ORGLA03G0234000, ORGLA03G0234200, ORGLA03G0234300, ORGLA03G0234600, ORGLA03G0235300, ORGLA03G0235500, ORGLA03G0235700, ORGLA03G0235900, ORGLA03G0236000, ORGLA03G0236100,
ORGLA03G0236300, ORGLA03G0236700, ORGLA03G0237000, ORGLA03G0237400, ORGLA03G0238000, ORGLA03G0238200, ORGLA03G0238400, ORGLA03G0238500, ORGLA03G0239200, ORGLA03G0239400, ORGLA03G0239600, ORGLA03G0239700, ORGLA03G0239900, ORGLA03G0240200, ORGLA03G0240500, ORGLA03G0240600, ORGLA03G0240800, ORGLA03G0240900, ORGLA03G0241000, ORGLA03G0241600, ORGLA03G0241700, ORGLA03G0241800, ORGLA03G0241900, ORGLA03G0242100, ORGLA03G0242300,
ORGLA03G0242700, ORGLA03G0243000, ORGLA03G0243800, ORGLA03G0244200, ORGLA03G0244400, ORGLA03G0244600, ORGLA03G0245200, ORGLA03G0245400, ORGLA03G0245500, ORGLA03G0245700, ORGLA03G0246000, ORGLA03G0246100, ORGLA03G0246700, ORGLA03G0247100, ORGLA03G0247200, ORGLA03G0247300, ORGLA03G0247500, ORGLA03G0247900, ORGLA03G0248000, ORGLA03G0248100, ORGLA03G0248200, ORGLA03G0248600, ORGLA03G0249100, ORGLA03G0249200, ORGLA03G0249400,
ORGLA03G0249500, ORGLA03G0249700, ORGLA03G0250000, ORGLA03G0250100, ORGLA03G0250200, ORGLA03G0250400, ORGLA03G0250700, ORGLA03G0251000, ORGLA03G0251500, ORGLA03G0251800, ORGLA03G0252000, ORGLA03G0252500, ORGLA03G0252800, ORGLA03G0253100, ORGLA03G0253300, ORGLA03G0253600, ORGLA03G0253800, ORGLA03G0254000, ORGLA03G0254300, ORGLA03G0254500, ORGLA03G0254600, ORGLA03G0255000, ORGLA03G0255400, ORGLA03G0255900, ORGLA03G0256000,
ORGLA03G0256600, ORGLA03G0256700, ORGLA03G0256900, ORGLA03G0257200, ORGLA03G0257300, ORGLA03G0257400, ORGLA03G0258200, ORGLA03G0258300, ORGLA03G0258400, ORGLA03G0258500, ORGLA03G0258600, ORGLA03G0258700, ORGLA03G0259000, ORGLA03G0259100, ORGLA03G0259200, ORGLA03G0259500, ORGLA03G0259600, ORGLA03G0259700, ORGLA03G0259800, ORGLA03G0260200, ORGLA03G0260300, ORGLA03G0260400, ORGLA03G0260800, ORGLA03G0261000, ORGLA03G0261100,
ORGLA03G0261200, ORGLA03G0261300, ORGLA03G0261400, ORGLA03G0261500, ORGLA03G0261700, ORGLA03G0261800, ORGLA03G0262400, ORGLA03G0262800, ORGLA03G0263100, ORGLA03G0263200, ORGLA03G0263400, ORGLA03G0263500, ORGLA03G0264000, ORGLA03G0264100, ORGLA03G0264200, ORGLA03G0264500, ORGLA03G0264800, ORGLA03G0265000, ORGLA03G0265200, ORGLA03G0265300, ORGLA03G0265500, ORGLA03G0265700, ORGLA03G0265800, ORGLA03G0265900, ORGLA03G0266000,
ORGLA03G0266600, ORGLA03G0266700, ORGLA03G0267400, ORGLA03G0267600, ORGLA03G0267800, ORGLA03G0267900, ORGLA03G0268000, ORGLA03G0268100, ORGLA03G0268200, ORGLA03G0268300, ORGLA03G0268400, ORGLA03G0268600, ORGLA03G0268700, ORGLA03G0268900, ORGLA03G0269100, ORGLA03G0269200, ORGLA03G0269500, ORGLA03G0269800, ORGLA03G0270000, ORGLA03G0270100, ORGLA03G0270300, ORGLA03G0270700, ORGLA03G0270900, ORGLA03G0271100, ORGLA03G0271400,
ORGLA03G0271800, ORGLA03G0272100, ORGLA03G0272200, ORGLA03G0272300, ORGLA03G0272600, ORGLA03G0272800, ORGLA03G0272900, ORGLA03G0273700, ORGLA03G0274100, ORGLA03G0274300, ORGLA03G0274400, ORGLA03G0274600, ORGLA03G0274700, ORGLA03G0274800, ORGLA03G0274900, ORGLA03G0275100, ORGLA03G0275200, ORGLA03G0275400, ORGLA03G0275600, ORGLA03G0275700, ORGLA03G0275800, ORGLA03G0276100, ORGLA03G0276200, ORGLA03G0276300, ORGLA03G0276600,
ORGLA03G0276900, ORGLA03G0277000, ORGLA03G0277100, ORGLA03G0277200, ORGLA03G0277400, ORGLA03G0277700, ORGLA03G0277800, ORGLA03G0278000, ORGLA03G0278300, ORGLA03G0278400, ORGLA03G0279100, ORGLA03G0279300, ORGLA03G0279500, ORGLA03G0279800, ORGLA03G0279900, ORGLA03G0280000, ORGLA03G0280300, ORGLA03G0280400, ORGLA03G0281000, ORGLA03G0281200, ORGLA03G0281300, ORGLA03G0281700, ORGLA03G0281800, ORGLA03G0281900, ORGLA03G0282100,
ORGLA03G0282200, ORGLA03G0282500, ORGLA03G0282800, ORGLA03G0282900, ORGLA03G0283100, ORGLA03G0283300, ORGLA03G0283500, ORGLA03G0283800, ORGLA03G0283900, ORGLA03G0284400, ORGLA03G0284900, ORGLA03G0285000, ORGLA03G0285100, ORGLA03G0285400, ORGLA03G0285700, ORGLA03G0285800, ORGLA03G0286000, ORGLA03G0286200, ORGLA03G0286300, ORGLA03G0286400, ORGLA03G0287300, ORGLA03G0287400, ORGLA03G0287600, ORGLA03G0287700, ORGLA03G0287900,
ORGLA03G0288000, ORGLA03G0288400, ORGLA03G0288500, ORGLA03G0288800, ORGLA03G0289600, ORGLA03G0289800, ORGLA03G0289900, ORGLA03G0290200, ORGLA03G0290300, ORGLA03G0290400, ORGLA03G0290500, ORGLA03G0290600, ORGLA03G0290700, ORGLA03G0290800, ORGLA03G0291000, ORGLA03G0291300, ORGLA03G0291600, ORGLA03G0291800, ORGLA03G0292100, ORGLA03G0292300, ORGLA03G0292500, ORGLA03G0293000, ORGLA03G0293100, ORGLA03G0293300, ORGLA03G0293400,
ORGLA03G0293500, ORGLA03G0293700, ORGLA03G0293900, ORGLA03G0294300, ORGLA03G0294600, ORGLA03G0294800, ORGLA03G0295100, ORGLA03G0295300, ORGLA03G0295400, ORGLA03G0295700, ORGLA03G0295900, ORGLA03G0296000, ORGLA03G0296200, ORGLA03G0296800, ORGLA03G0296900, ORGLA03G0297000, ORGLA03G0297100, ORGLA03G0297200, ORGLA03G0297300, ORGLA03G0297400, ORGLA03G0297700, ORGLA03G0298200, ORGLA03G0298300, ORGLA03G0298500, ORGLA03G0298700,
ORGLA03G0299300, ORGLA03G0299600, ORGLA03G0299700, ORGLA03G0299800, ORGLA03G0300000, ORGLA03G0300200, ORGLA03G0300300, ORGLA03G0300600, ORGLA03G0301200, ORGLA03G0301400, ORGLA03G0301500, ORGLA03G0301600, ORGLA03G0301700, ORGLA03G0301800, ORGLA03G0301900, ORGLA03G0302000, ORGLA03G0302100, ORGLA03G0302400, ORGLA03G0302700, ORGLA03G0302900, ORGLA03G0303000, ORGLA03G0303300, ORGLA03G0303400, ORGLA03G0303500, ORGLA03G0303600,
ORGLA03G0303800, ORGLA03G0304300, ORGLA03G0304400, ORGLA03G0304600, ORGLA03G0304900, ORGLA03G0305000, ORGLA03G0305100, ORGLA03G0305200, ORGLA03G0305400, ORGLA03G0305600, ORGLA03G0305700, ORGLA03G0305800, ORGLA03G0305900, ORGLA03G0306000, ORGLA03G0306200, ORGLA03G0306400, ORGLA03G0306500, ORGLA03G0306600, ORGLA03G0306800, ORGLA03G0306900, ORGLA03G0307000, ORGLA03G0307100, ORGLA03G0307400, ORGLA03G0307500, ORGLA03G0307600,
ORGLA03G0307700, ORGLA03G0307800, ORGLA03G0308000, ORGLA03G0308100, ORGLA03G0308200, ORGLA03G0308400, ORGLA03G0308500, ORGLA03G0308600, ORGLA03G0308700, ORGLA03G0308800, ORGLA03G0308900, ORGLA03G0309200, ORGLA03G0309300, ORGLA03G0309500, ORGLA03G0309700, ORGLA03G0309900, ORGLA03G0310000, ORGLA03G0310100, ORGLA03G0310200, ORGLA03G0310500, ORGLA03G0310600, ORGLA03G0310700, ORGLA03G0310900, ORGLA03G0311000, ORGLA03G0311200,
ORGLA03G0311700, ORGLA03G0312000, ORGLA03G0312100, ORGLA03G0312200, ORGLA03G0312300, ORGLA03G0312400, ORGLA03G0312500, ORGLA03G0312600, ORGLA03G0312700, ORGLA03G0312900, ORGLA03G0313000, ORGLA03G0313100, ORGLA03G0313200, ORGLA03G0313300, ORGLA03G0313500, ORGLA03G0313600, ORGLA03G0313700, ORGLA03G0313900, ORGLA03G0314200, ORGLA03G0314300, ORGLA03G0314400, ORGLA03G0314700, ORGLA03G0314900, ORGLA03G0315700, ORGLA03G0315800,
ORGLA03G0316000, ORGLA03G0316200, ORGLA03G0316400, ORGLA03G0316500, ORGLA03G0316600, ORGLA03G0316700, ORGLA03G0316800, ORGLA03G0317100, ORGLA03G0317300, ORGLA03G0317400, ORGLA03G0317600, ORGLA03G0318300, ORGLA03G0318500, ORGLA03G0318600, ORGLA03G0318700, ORGLA03G0319000, ORGLA03G0319200, ORGLA03G0319300, ORGLA03G0319400, ORGLA03G0319500, ORGLA03G0319900, ORGLA03G0320000, ORGLA03G0320100, ORGLA03G0320400, ORGLA03G0320500
